Bipolaris sorokiniana Step 82 post secure gene annotations (JorgeAEP/JorgeEspejel_MasterThesis): Lysine degradation
Organism: Bipolaris sorokiniana
26 reactions and 47 genes.

reaction | equation | compartment | EC | gene rule | PMID
acetyl-CoA:acetyl-CoA C-acetyltransferase | 2 Acetyl-CoA ⇌ CoA + Acetoacetyl-CoA | cytosol | 2.3.1.9, 2.3.1.16 | COCSADRAFT_38201 or COCSADRAFT_32931 or COCSADRAFT_37728 or COCSADRAFT_39866 or COCSADRAFT_133237 or COCSADRAFT_120981 | -
(S)-3-hydroxybutanoyl-CoA:NAD+ oxidoreductase | NAD+ + (S)-3-Hydroxybutanoyl-CoA ⇌ NADH + H+ + Acetoacetyl-CoA | cytosol | 1.1.1.35 | COCSADRAFT_149660 or COCSADRAFT_202813 | -
N6-(L-1,3-dicarboxypropyl)-L-lysine:NAD+ oxidoreductase (L-lysine-forming) | H2O + NAD+ + N6-(L-1,3-Dicarboxypropyl)-L-lysine ⇌ NADH + 2-Oxoglutarate + L-Lysine + H+ | cytosol | 1.5.1.7 | COCSADRAFT_38405 | -
N6-(L-1,3-dicarboxypropyl)-L-lysine:NADP+ oxidoreductase (L-lysine-forming) | H2O + NADP+ + N6-(L-1,3-Dicarboxypropyl)-L-lysine ⇌ NADPH + 2-Oxoglutarate + L-Lysine + H+ | cytosol | 1.5.1.8 | COCSADRAFT_188437 | -
L-2-aminoadipate:2-oxoglutarate aminotransferase | 2-Oxoglutarate + L-2-Aminoadipate ⇌ L-Glutamate + 2-Oxoadipate | cytosol | 2.6.1.39 | COCSADRAFT_92370 | -
N6-(L-1,3-dicarboxypropyl)-L-lysine:NAD+ oxidoreductase; | H2O + NAD+ + N6-(L-1,3-Dicarboxypropyl)-L-lysine ⇌ NADH + L-Glutamate + H+ + L-2-Aminoadipate 6-semialdehyde | cytosol | 1.5.1.9 | COCSADRAFT_188437 | -
N6-(L-1,3-dicarboxypropyl)-L-lysine:NADP+ oxidoreductase | H2O + NADP+ + N6-(L-1,3-Dicarboxypropyl)-L-lysine ⇌ NADPH + L-Glutamate + H+ + L-2-Aminoadipate 6-semialdehyde | cytosol | 1.5.1.10 | COCSADRAFT_188437 | -
L-2-aminoadipate-6-semialdehyde:NAD+ 6-oxidoreductase | H2O + NAD+ + L-2-Aminoadipate 6-semialdehyde ⇌ NADH + H+ + L-2-Aminoadipate | cytosol | 1.2.1.31 | COCSADRAFT_28936 or COCSADRAFT_159481 or COCSADRAFT_183174 or COCSADRAFT_131194 or COCSADRAFT_39894 or COCSADRAFT_126205 or COCSADRAFT_106262 or COCSADRAFT_151909 or COCSADRAFT_351678 | -
L-2-aminoadipate-6-semialdehyde:NADP+ 6-oxidoreductase | H2O + NADP+ + L-2-Aminoadipate 6-semialdehyde ⇌ NADPH + H+ + L-2-Aminoadipate | cytosol | 1.2.1.31 | COCSADRAFT_28936 or COCSADRAFT_159481 or COCSADRAFT_183174 or COCSADRAFT_131194 or COCSADRAFT_39894 or COCSADRAFT_126205 or COCSADRAFT_106262 or COCSADRAFT_151909 or COCSADRAFT_351678 | -
(5R)-5-phosphooxy-L-lysine phosphate-lyase (deaminating; (S)-2-amino-6-oxohexanoate-forming) | H2O + 5-Phosphooxy-L-lysine ⇌ Orthophosphate + Ammonia + L-2-Aminoadipate 6-semialdehyde | cytosol | 4.2.3.134 | COCSADRAFT_32860 or COCSADRAFT_296419 | -
R13166 | Thiamin diphosphate + 2-Oxoadipate → CO2 + 4-Carboxy-1-hydroxybutyryl-ThPP | cytosol | 1.2.4.- | COCSADRAFT_178113 | -
R13167 | Enzyme N6-(lipoyl)lysine + 4-Carboxy-1-hydroxybutyryl-ThPP → Thiamin diphosphate + [Dihydrolipoyllysine-residue succinyltransferase] S-glutaryldihydrolipoyllysine | cytosol | 1.2.4.- | COCSADRAFT_178113 | -
glutaryl-CoA:enzyme-N6-(dihydrolipoyl)lysine S-glutaryltransferase | CoA + [Dihydrolipoyllysine-residue succinyltransferase] S-glutaryldihydrolipoyllysine → Glutaryl-CoA + Enzyme N6-(dihydrolipoyl)lysine | cytosol | 2.3.1.61 | COCSADRAFT_109323 | -
glutaryl-CoA:electron-transfer flavoprotein 2,3-oxidoreductase (decarboxylating) | Glutaryl-CoA + Electron-transferring flavoprotein ⇌ CO2 + Crotonoyl-CoA + Reduced electron-transferring flavoprotein | cytosol | 1.3.8.6 | COCSADRAFT_188979 | -
(S)-3-hydroxybutanoyl-CoA hydro-lyase | (S)-3-Hydroxybutanoyl-CoA ⇌ H2O + Crotonoyl-CoA | cytosol | 4.2.1.17, 4.2.1.150 | COCSADRAFT_149660 or COCSADRAFT_149743 or COCSADRAFT_124853 | -
enzyme N6-(dihydrolipoyl)lysine:NAD+ oxidoreductase | NAD+ + Enzyme N6-(dihydrolipoyl)lysine ⇌ NADH + H+ + Enzyme N6-(lipoyl)lysine | cytosol | 1.8.1.4 | COCSADRAFT_197988 | -
4-trimethylammoniobutanoate,2-oxoglutarate:oxygen oxidoreductase (3-hydroxylating) | Oxygen + 2-Oxoglutarate + 4-Trimethylammoniobutanoate ⇌ CO2 + Succinate + Carnitine | cytosol | 1.14.11.1 | COCSADRAFT_163529 | -
N6,N6,N6-trimethyl-L-lysine,2-oxoglutarate:oxygen oxidoreductase (3-hydroxylating) | Oxygen + 2-Oxoglutarate + N6,N6,N6-Trimethyl-L-lysine ⇌ CO2 + Succinate + (3S)-3-Hydroxy-N6,N6,N6-trimethyl-L-lysine | cytosol | 1.14.11.8 | COCSADRAFT_163529 | -
L-lysine 2,3-aminomutase | L-Lysine ⇌ (3S)-3,6-Diaminohexanoate | cytosol | 5.4.3.2 | COCSADRAFT_21548 | -
L-lysine carboxy-lyase (cadaverine-forming) | L-Lysine ⇌ CO2 + Cadaverine | cytosol | 4.1.1.18 | - | -
L-pipecolate:oxygen 1,6-oxidoreductase | Oxygen + L-Pipecolate ⇌ Hydrogen peroxide + (S)-2,3,4,5-Tetrahydropyridine-2-carboxylate | cytosol | 1.5.3.7 | COCSADRAFT_39750 or COCSADRAFT_124224 or COCSADRAFT_167804 | -
glutarate-semialdehyde:NAD+ oxidoreductase | H2O + NAD+ + 5-Oxopentanoate ⇌ NADH + H+ + Glutarate | cytosol | 1.2.1.20 | COCSADRAFT_86133 | -
4-trimethylammoniobutanal:NAD+ 1-oxidoreductase; | H2O + NAD+ + 4-Trimethylammoniobutanal ⇌ NADH + 2 H+ + 4-Trimethylammoniobutanoate | cytosol | 1.2.1.3, 1.2.1.47 | COCSADRAFT_28936 or COCSADRAFT_159481 or COCSADRAFT_183174 or COCSADRAFT_131194 or COCSADRAFT_39894 or COCSADRAFT_126205 or COCSADRAFT_106262 or COCSADRAFT_151909 or COCSADRAFT_351678 | -
rxn06515 | S-Adenosyl-L-methionine + Protein lysine ⇌ S-Adenosyl-L-homocysteine + Protein N6-methyl-L-lysine | cytosol | 2.1.1.59, 2.1.1.60, 2.1.1.354, 2.1.1.355 | COCSADRAFT_35392 or COCSADRAFT_258710 or COCSADRAFT_162605 or COCSADRAFT_123285 or COCSADRAFT_315145 or COCSADRAFT_152501 or COCSADRAFT_144768 or COCSADRAFT_116087 or COCSADRAFT_37170 or COCSADRAFT_139349 or COCSADRAFT_79683 or COCSADRAFT_139974 or COCSADRAFT_136667 | -
S-adenosyl-L-methionine:cytochrome-c-L-lysine N6-methyltransferase | S-Adenosyl-L-methionine + Protein N6-methyl-L-lysine ⇌ S-Adenosyl-L-homocysteine + Protein N6,N6-dimethyl-L-lysine | cytosol | 2.1.1.59, 2.1.1.60, 2.1.1.354, 2.1.1.355 | COCSADRAFT_35392 or COCSADRAFT_258710 or COCSADRAFT_162605 or COCSADRAFT_123285 or COCSADRAFT_315145 or COCSADRAFT_152501 or COCSADRAFT_144768 or COCSADRAFT_116087 or COCSADRAFT_37170 or COCSADRAFT_139349 or COCSADRAFT_79683 or COCSADRAFT_139974 or COCSADRAFT_136667 | -
S-adenosyl-L-methionine:cytochrome-c-L-lysine N6-methyltransferase | S-Adenosyl-L-methionine + Protein N6,N6-dimethyl-L-lysine ⇌ S-Adenosyl-L-homocysteine + Protein N6,N6,N6-trimethyl-L-lysine | cytosol | 2.1.1.59, 2.1.1.60, 2.1.1.354, 2.1.1.355 | COCSADRAFT_35392 or COCSADRAFT_258710 or COCSADRAFT_162605 or COCSADRAFT_123285 or COCSADRAFT_315145 or COCSADRAFT_152501 or COCSADRAFT_144768 or COCSADRAFT_116087 or COCSADRAFT_37170 or COCSADRAFT_139349 or COCSADRAFT_79683 or COCSADRAFT_139974 or COCSADRAFT_136667 | -

Genes: COCSADRAFT_38201, COCSADRAFT_32931, COCSADRAFT_37728, COCSADRAFT_39866, COCSADRAFT_133237, COCSADRAFT_120981, COCSADRAFT_21548, COCSADRAFT_38405, COCSADRAFT_188437, COCSADRAFT_92370, COCSADRAFT_149660, COCSADRAFT_202813, COCSADRAFT_39750, COCSADRAFT_124224, COCSADRAFT_167804, COCSADRAFT_163529, COCSADRAFT_86133, COCSADRAFT_188979, COCSADRAFT_109323, COCSADRAFT_149743, COCSADRAFT_124853, COCSADRAFT_28936, COCSADRAFT_159481, COCSADRAFT_183174, COCSADRAFT_131194, COCSADRAFT_39894, COCSADRAFT_126205, COCSADRAFT_106262, COCSADRAFT_151909, COCSADRAFT_351678, COCSADRAFT_35392, COCSADRAFT_258710, COCSADRAFT_162605, COCSADRAFT_123285, COCSADRAFT_315145, COCSADRAFT_152501, COCSADRAFT_144768, COCSADRAFT_116087, COCSADRAFT_37170, COCSADRAFT_139349, COCSADRAFT_79683, COCSADRAFT_139974, COCSADRAFT_136667, COCSADRAFT_197988, COCSADRAFT_32860, COCSADRAFT_296419, COCSADRAFT_178113